Organism: Prunus mume
Source: PlantRegMap
Method: promoter scan with the factor's binding motif, no further support

Genes with the motif in their promoter (280):
LOC103318648 LOC103318660 LOC103318734 LOC103318791 LOC103319006 LOC103319007 LOC103319162 LOC103319863 LOC103319876 LOC103320135 LOC103320395 LOC103320424 LOC103320460 LOC103320534 LOC103320600 LOC103320693 LOC103320695 LOC103320964 LOC103320985 LOC103321000 LOC103321049 LOC103321136 LOC103321245 LOC103321394 LOC103321576
LOC103321732 LOC103321799 LOC103321989 LOC103322007 LOC103322031 LOC103322088 LOC103322098 LOC103322194 LOC103322400 LOC103322403 LOC103322407 LOC103322576 LOC103322595 LOC103322662 LOC103322735 LOC103322826 LOC103323165 LOC103323538 LOC103323762 LOC103323971 LOC103323974 LOC103323989 LOC103324005 LOC103324131 LOC103324196
LOC103324315 LOC103324349 LOC103324442 LOC103324607 LOC103324625 LOC103324713 LOC103324810 LOC103324840 LOC103324855 LOC103324868 LOC103325168 LOC103325181 LOC103325373 LOC103325607 LOC103325622 LOC103325646 LOC103325691 LOC103325927 LOC103325929 LOC103326072 LOC103326106 LOC103326130 LOC103326389 LOC103326608 LOC103326634
LOC103326741 LOC103326798 LOC103326837 LOC103326882 LOC103326902 LOC103326924 LOC103326980 LOC103327012 LOC103327070 LOC103327134 LOC103327142 LOC103327186 LOC103327188 LOC103327226 LOC103327377 LOC103327516 LOC103327534 LOC103327553 LOC103327697 LOC103327703 LOC103327820 LOC103328003 LOC103328059 LOC103328138 LOC103328309
LOC103328453 LOC103328649 LOC103328675 LOC103328933 LOC103328946 LOC103328961 LOC103329124 LOC103329293 LOC103329500 LOC103329648 LOC103329694 LOC103329714 LOC103329762 LOC103329863 LOC103330102 LOC103330132 LOC103330256 LOC103330319 LOC103330474 LOC103330528 LOC103330537 LOC103330591 LOC103330632 LOC103330844 LOC103330879
LOC103330904 LOC103330956 LOC103331184 LOC103331198 LOC103331381 LOC103331405 LOC103331414 LOC103331445 LOC103331566 LOC103331598 LOC103331863 LOC103332075 LOC103332173 LOC103332174 LOC103332376 LOC103332503 LOC103332532 LOC103332727 LOC103332759 LOC103332893 LOC103333084 LOC103333151 LOC103333180 LOC103333224 LOC103333525
LOC103333986 LOC103334071 LOC103334076 LOC103334179 LOC103334361 LOC103334382 LOC103334626 LOC103334710 LOC103334711 LOC103334892 LOC103334914 LOC103334986 LOC103335223 LOC103335439 LOC103335628 LOC103335821 LOC103336146 LOC103336374 LOC103336402 LOC103336466 LOC103336468 LOC103336483 LOC103336515 LOC103336556 LOC103336617
LOC103336647 LOC103336774 LOC103336795 LOC103336844 LOC103336918 LOC103336935 LOC103336981 LOC103336985 LOC103337491 LOC103337495 LOC103337542 LOC103337595 LOC103337624 LOC103337668 LOC103337696 LOC103337772 LOC103337840 LOC103337849 LOC103337898 LOC103338036 LOC103338039 LOC103338109 LOC103338185 LOC103338257 LOC103338324
LOC103338512 LOC103338592 LOC103338756 LOC103338846 LOC103338915 LOC103338970 LOC103338973 LOC103339011 LOC103339178 LOC103339372 LOC103339375 LOC103339784 LOC103339847 LOC103339911 LOC103339966 LOC103340372 LOC103340382 LOC103340573 LOC103340749 LOC103340789 LOC103340991 LOC103340997 LOC103341024 LOC103341088 LOC103341107
LOC103341142 LOC103341208 LOC103341250 LOC103341392 LOC103341454 LOC103341530 LOC103341580 LOC103341752 LOC103341772 LOC103341854 LOC103341856 LOC103341870 LOC103342059 LOC103342105 LOC103342128 LOC103342259 LOC103342306 LOC103342352 LOC103342433 LOC103342439 LOC103342584 LOC103342679 LOC103342786 LOC103342923 LOC103342927
LOC103343016 LOC103343121 LOC103343162 LOC103343193 LOC103343302 LOC103343333 LOC103343496 LOC103343912 LOC103343978 LOC103343995 LOC103344172 LOC103344474 LOC103344645 LOC107880104 LOC107880139 LOC107880150 LOC107880326 LOC107880374 LOC107880375 LOC107880552 LOC107880738 LOC107880752 LOC107880906 LOC107880967 LOC107881708
LOC107881713 TRNAE-CUC TRNAG-GCC TRNAN-GUU TRNAV-CAC

Regulon: LOC103319301 targets
Product: myb-related protein 330
